Methionine Metabolism in Desulfuromonas soudanensis WTL
Subsystem of EMBL GEMs Desulfuromonas soudanensis WTL, a genome-scale metabolic model of Desulfuromonas soudanensis WTL. It holds 16 reactions and 12 genes.
The model file names no subsystems; reactions are grouped by the subsystem or pathway that their identifiers have in BiGG, VMH, KEGG or MetaCyc, so a group may be only a fragment of its pathway.

1. Homoserine O trans acetylase (HSERTA), EC 2.3.1.31
   Acetyl-CoA + L-Homoserine ⇌ CoA + O Acetyl L homoserine  (cytosol)
   Genes: WP_053551911.1

2. O acetylhomoserine  thiol  lyase (AHSERL2), EC 2.5.1.49
   Hydrogen sulfide + O Acetyl L homoserine → Acetate + H+ + L-Homocysteine  (cytosol)
   Genes: WP_053550849.1 or WP_053551910.1

3. Adenosylhomocysteinase (AHCi), EC 3.3.1.1
   S-Adenosyl-L-homocysteine + H2O ⇌ Adenosine + L-Homocysteine  (cytosol)
   Genes: WP_053550249.1

4. Methionine synthase (METS), EC 2.1.1.13
   5-Methyltetrahydrofolate + L-Homocysteine → H+ + L-Methionine + 5,6,7,8-Tetrahydrofolate  (cytosol)
   Genes: WP_053549652.1

5. Methionine adenosyltransferase (METAT), EC 2.5.1.6
   ATP + H2O + L-Methionine → S-Adenosyl-L-methionine + Phosphate + Diphosphate  (cytosol)
   Genes: WP_053550239.1 or WP_053550871.1

6. Cytosine 5 methyltransferase (CYTOM), EC 2.1.1.37
   S-Adenosyl-L-methionine + Cytosine ⇌ S-Adenosyl-L-homocysteine + H+ + 5-Methylcytosine  (cytosol)

7. Methionine oxidation (spontaneous) (METOX1s)
   Hydrogen peroxide + L-Methionine → H2O + L-Methionine Sulfoxide  (cytosol)
   Genes: none (spontaneous)

8. L-methionine-S-oxide reductase (METSOXR1), EC 1.8.4.14
   L-Methionine Sulfoxide + Reduced thioredoxin → H2O + L-Methionine + Oxidized thioredoxin  (cytosol)
   Genes: WP_053549788.1 or WP_082351127.1

9. Methionine oxidation 2 (spontaneous) (METOX2s)
   Hydrogen peroxide + L-Methionine → H2O + L-methionine-R-sulfoxide  (cytosol)
   Genes: none (spontaneous)

10. L-methionine-R-sulfoxide reductase (METSOXR2), EC 1.8.4.14
   L-methionine-R-sulfoxide + Reduced thioredoxin → H2O + L-Methionine + Oxidized thioredoxin  (cytosol)
   Genes: WP_082351127.1 or (WP_053551856.1 and WP_082351127.1) or (WP_082351097.1 and WP_082351127.1)

11. Metb1 (METB1), EC 2.5.1.48
   L-Cysteine + O Acetyl L homoserine → Acetate + L-Cystathionine + H+  (cytosol)
   Genes: WP_053551910.1

12. Cystathionine b-lyase (CYSTL), EC 4.4.1.8
   L-Cystathionine + H2O → L-Homocysteine + Ammonium + Pyruvate  (cytosol)
   Genes: WP_053551910.1 or WP_053552425.1

13. Homoserine O-succinyltransferase (HSST), EC 2.3.1.46
   L-Homoserine + Succinyl-CoA → CoA + O-Succinyl-L-homoserine  (cytosol)

14. O-succinylhomoserine lyase (L-cysteine) (SHSL1), EC 2.5.1.48
   L-Cysteine + O-Succinyl-L-homoserine → L-Cystathionine + H+ + Succinate  (cytosol)
   Genes: WP_053551910.1

15. O-succinylhomoserine lyase (H2S) (SHSL2r), EC 2.5.1.48
   Hydrogen sulfide + O-Succinyl-L-homoserine → H+ + L-Homocysteine + Succinate  (cytosol)
   Genes: WP_053551910.1

16. O succinylhomoserine lyase  elimination   reversible (SHSL4r), EC 4.2.99.9
   H2O + O-Succinyl-L-homoserine → 2-Oxobutanoate + H+ + Ammonium + Succinate  (cytosol)
   Genes: WP_053551910.1